Gene set: KEGG_HYPOXANTHINE_PHOSPHORIBOSYLTRANSFERASE
Species: Populus trichocarpa
Database: PlantGSEA
Description: hypoxanthine phosphoribosyltransferase

Genes (1):
- Potri.005G198400
